Clusters of the STRING functional association network
Organism: Cricetulus griseus

Mixed, incl. Parallel beta-helix repeat-2, and DOMON domain: I79_003753, I79_006378, Frrs1l, Fbxo10, Znf641
Mixed, incl. Homeobox domain, metazoa, and Homeobox KN domain: Jph3, I79_001967, Tgif2, I79_003731, I79_003733, Irx6, Hoxd4, Hoxd12, Hoxb13, I79_005662, Hoxb7, Hoxb6, Hoxb5, I79_005670, I79_005672, Hoxb2, Hoxb1, I79_006229, Hoxa1, Hoxa2, Hoxa3, I79_008450, Hoxa6, Hoxa7, Hoxa9, I79_008458, Hoxa11, Jph4, Pbx1, Pknox1, Tcf19, Jph1, Hoxc4, Hoxc5, Hoxc6, Hoxc9, Hoxc10, I79_014806, Bzw2, Zbtb18, Pbx2, I79_016655, Nfam1, Gdap1l1, I79_017379, I79_017571, Irx2, I79_020513, I79_025922
Mixed, incl. Homeobox domain, metazoa, and Junctophilin: Jph3, I79_003731, I79_003733, Irx6, Hoxd4, Hoxd12, Hoxb13, I79_005662, Hoxb7, Hoxb6, Hoxb5, I79_005670, I79_005672, Hoxb2, Hoxb1, I79_006229, Hoxa1, Hoxa2, Hoxa3, I79_008450, Hoxa6, Hoxa7, Hoxa9, I79_008458, Hoxa11, Jph4, Pbx1, Pknox1, Tcf19, Jph1, Hoxc4, Hoxc5, Hoxc6, Hoxc9, Hoxc10, I79_014806, Bzw2, Zbtb18, Pbx2, Nfam1, Gdap1l1, I79_017571, Irx2, I79_025922
Homeobox domain, metazoa, and PBX, PBC domain: I79_003731, I79_003733, Irx6, Hoxd4, Hoxd12, Hoxb13, I79_005662, Hoxb7, Hoxb6, Hoxb5, I79_005670, I79_005672, Hoxb2, Hoxb1, I79_006229, Hoxa1, Hoxa2, Hoxa3, I79_008450, Hoxa6, Hoxa7, Hoxa9, I79_008458, Hoxa11, Pbx1, Pknox1, Hoxc4, Hoxc5, Hoxc6, Hoxc9, Hoxc10, I79_014806, Pbx2, Nfam1, I79_017571, Irx2, I79_025922
Homeobox domain, metazoa, and PBX, PBC domain: Hoxd4, I79_005662, Hoxb7, Hoxb6, Hoxb5, I79_005670, I79_005672, Hoxb2, Hoxb1, Hoxa1, Hoxa2, Hoxa3, I79_008450, Hoxa6, Hoxa7, Hoxa9, I79_008458, Hoxa11, Pbx1, Pknox1, Hoxc4, Hoxc5, Hoxc6, Hoxc9, Hoxc10, I79_014806, Pbx2, I79_017571
Mixed, incl. Homeobox protein, antennapedia type, conserved site, and Rhombomere 4 development: I79_005662, Hoxb7, Hoxb6, Hoxb5, I79_005672, Hoxb2, Hoxb1, Hoxa1, Hoxa6, Hoxa7, Hoxa9, I79_008458, Hoxa11, Pbx1, Pknox1, Hoxc4, Hoxc5, Hoxc6, Hoxc9, Hoxc10, Pbx2, I79_017571
Homeobox protein, antennapedia type, conserved site, and Homeobox protein HXA9/HXB9/HXC9: I79_005662, Hoxb7, Hoxb6, Hoxb5, I79_005672, Hoxb2, Hoxa6, Hoxc4, Hoxc5, Hoxc6, Hoxc9, Hoxc10, Pbx2
Homeobox protein, antennapedia type: I79_005662, Hoxb7, Hoxb6, Hoxb5, Pbx2
Homeobox protein, antennapedia type, conserved site, and Homeobox protein HXA9/HXB9/HXC9: Hoxa6, Hoxc4, Hoxc5, Hoxc6, Hoxc9, Hoxc10
Homeobox protein Hox-A1/B1/D1, and PBX, PBC domain: Hoxb1, Hoxa1, Pbx1, Pknox1, I79_017571
Mixed, incl. Specification of loop of Henle identity, and Protein canopy homolog: I79_003731, I79_003733, Hoxd12, I79_006229, Nfam1, Irx2
Junctophilin, and BZW1/2, W2 domain: Jph3, Jph4, Tcf19, Bzw2, Zbtb18
Taxilin family, and Positive regulation of relaxation of cardiac muscle: I79_001967, Tgif2, I79_016655, I79_017379, I79_020513
Positive regulation of brown fat cell differentiation, and Homeobox protein, antennapedia type, conserved site: I79_006895, Tmem26, Hoxc8, I79_024173, I79_025027
Mixed, incl. Tendon formation, and Zinc finger, MYND-type: Irf6, Mkx, Tnmd, Osr1, Meox2, I79_015358, Zmynd11, Gatd1, Tbx10, Btbd1, Pax9, Sppl2c
Tendon formation, and Chondromodulin/Tenomodulin: Mkx, Tnmd, Meox2, I79_015358, Pax9
Mixed, incl. Homeobox KN domain, and NAD+ diphosphatase activity: I79_011654, Enpp5, Taar5, Irx1, Lmx1b
Mostly uncharacterized, incl. Phosphatidylinositol acyl-chain remodeling, and Transcription factor Otx: Otud7b, Crbn, I79_005543, Meis2, Ikzf3, I79_008642, Ikzf1, I79_011241, I79_016814, Mboat7, I79_017851, Ikzf5, I79_018860, C1H6orf141, Ivl, I79_023682
Mixed, incl. Phosphatidylinositol acyl-chain remodeling, and Found in ATP-dependent protease La (LON): Otud7b, Crbn, Meis2, Ikzf3, Ikzf1, Mboat7, I79_017851, Ikzf5, I79_018860, C1H6orf141
Phase 1 - inactivation of fast Na+ channels, and Potassium channel, voltage dependent, Kv1: Kcna6, Kcna1, Kcna5, Kcna4, Kcnab1, I79_006233, I79_010830, Kcnd1, Kcnd2, I79_014201, I79_014426, I79_015073, Kcnip2, Kcna10, Kcna2, I79_021007, Kcnab2, Kcnd3, Kcnt1, I79_022644, I79_024300
Mixed, incl. Found in ATP-dependent protease La (LON), and Positive regulation of neutrophil differentiation: Crbn, Ikzf3, Ikzf1, Ikzf5, I79_018860
Phosphatidylinositol acyl-chain remodeling, and Regulation of cardiac muscle myoblast proliferation: Otud7b, Meis2, Mboat7, I79_017851, C1H6orf141
Mixed, incl. Transcription factor Otx, and Sinoatrial valve development: I79_005543, I79_008642, I79_011241, I79_016814, Ivl, I79_023682
A-type (transient outward) potassium channel activity, and Dipeptidylpeptidase IV, N-terminal domain: I79_006233, Kcnd2, I79_014201, I79_015073, Kcnip2, I79_021007, Kcnd3
Mixed, incl. MTOR signalling, and AKT phosphorylates targets in the nucleus: I79_000983, Prkab1, CgPICR_014324, Rptor, Foxo3, Sesn1, I79_003621, I79_003714, Sesn2, Akt1, Sesn3, I79_006718, Cab39l, Stk40, Sirt1, Phlpp2, Trib2, Prkag2, Rheb, I79_007676, Tsc2, Mlst8, I79_008249, Phlpp1, Stk11, Strada, I79_009837, Prkaa1, Rps6kb1, Nim1k, Akt2, Prkab2, Cebpe, Stradb, Crybb3, Prkag3, I79_015362, Akt3, Foxo1, Gsk3a, I79_017572, Rps6kb2, I79_018414, Prkag1, Akt1s1, Foxo4, Mapkap1, Trib3, Arhgap8, I79_021319, Mtor, I79_022199, I79_022552, Stk32c, Eif4b, Prmt1, I79_023473, I79_025249, Trib1, I79_025888
Mixed, incl. AKT phosphorylates targets in the nucleus, and mTORC1-mediated signalling: Rptor, Foxo3, I79_003621, I79_003714, Akt1, Sirt1, Phlpp2, Rheb, I79_007676, Tsc2, Mlst8, I79_008249, Phlpp1, I79_009837, Rps6kb1, Akt2, Crybb3, Akt3, Foxo1, Gsk3a, I79_017572, Rps6kb2, Akt1s1, Foxo4, Mapkap1, Trib3, Arhgap8, I79_021319, Mtor, I79_022199, Stk32c, Eif4b, Prmt1, I79_025249
CD28 dependent PI3K/Akt signaling, and mTORC1-mediated signalling: Rptor, I79_003621, I79_003714, Akt1, Phlpp2, Rheb, I79_007676, Tsc2, Mlst8, Phlpp1, I79_009837, Rps6kb1, Akt2, Crybb3, Akt3, Gsk3a, I79_017572, Rps6kb2, Akt1s1, Mapkap1, Trib3, Arhgap8, Mtor, I79_022199, Eif4b, I79_025249
Mixed, incl. CD28 dependent PI3K/Akt signaling, and TSC1-TSC2 complex: Rptor, I79_003621, Akt1, Phlpp2, Rheb, I79_007676, Tsc2, Mlst8, Phlpp1, I79_009837, Akt2, Crybb3, Akt3, Gsk3a, I79_017572, Akt1s1, Mapkap1, Trib3, Arhgap8, Mtor, I79_022199
TOR complex, and Negative regulation of endocytic recycling: Rptor, Rheb, I79_007676, Mlst8, I79_009837, I79_017572, Akt1s1, Mapkap1, Arhgap8, Mtor
TORC2 component Sin1/Avo1, and Negative regulation of endocytic recycling: Mlst8, I79_009837, I79_017572, Mapkap1, Arhgap8
5S rDNA binding, and Regulation of type B pancreatic cell development: Rptor, Rheb, I79_007676, Akt1s1, Mtor
AKT-mediated inactivation of FOXO1A, and Hypermethylation of CpG island: Akt1, Phlpp2, Phlpp1, Akt2, Akt3, Gsk3a
Ribosomal protein S6/S6e/A/B/2, conserved site, and Ribosomal protein S6 kinase activity: I79_003714, Rps6kb1, Rps6kb2, Eif4b, I79_025249
FOXO protein, KIX-binding domain, and Protein depropionylation: Foxo3, Sirt1, Foxo1, Foxo4, Prmt1
Mixed, incl. Nucleotide-activated protein kinase complex, and Pseudokinase tribbles family/serine-threonine-protein kinase 40: I79_000983, Prkab1, CgPICR_014324, Sesn1, Sesn2, Sesn3, Cab39l, Stk40, Trib2, Prkag2, Stk11, Strada, Prkaa1, Prkab2, Cebpe, Stradb, Prkag3, I79_015362, I79_018414, Prkag1, I79_022552, I79_023473, Trib1, I79_025888
Nucleotide-activated protein kinase complex, and Sestrin: I79_000983, Prkab1, CgPICR_014324, Sesn1, Sesn2, Sesn3, Cab39l, Prkag2, Stk11, Strada, Prkaa1, Prkab2, Stradb, Prkag3, Prkag1, I79_023473, I79_025888
Nucleotide-activated protein kinase complex, and Sestrin: I79_000983, Prkab1, CgPICR_014324, Sesn1, Sesn2, Sesn3, Prkag2, Prkaa1, Prkab2, Prkag3, Prkag1
Nucleotide-activated protein kinase complex: Prkab1, Prkag2, Prkaa1, Prkab2, Prkag1
STE20-related kinase adapter protein alpha/beta-like, and Mo25-like: Cab39l, Stk11, Strada, Stradb, I79_023473, I79_025888
Amino acids regulate mTORC1, and Lysosome-associated membrane glycoprotein: I79_000687, Itfg2, Bmt2, Cd68, I79_004483, Nprl2, C1H12orf66, Wdr24, I79_009309, Lamtor2, Slc38a9, Mios, I79_011003, Pkia, Lamp1, Depdc5, I79_011207, Rragc, I79_011992, I79_012199, Seh1l, Rragb, I79_016257, Kptn, I79_017037, Castor1, I79_017876, Lamp3, Rufy3, I79_018703, CgPICR_017737, Nprl3, I79_023283, H671_3g8566, Siae, I79_024394, Dmrtc2, I79_025385, I79_025456, CgPICR_003973
